TRNA-queuosine biosynthesis in Candidatus Mycosynbacter amalyticus

Class: tRNA modification. Proteins placed by automatic annotation (unreviewed entries).

Member: tRNA-guanosine(34) preQ1 transglycosylase (EC 2.4.2.29). Genes: tgt (GII36_02720, A0A857MJL1)
  7-aminomethyl-7-carbaguanine + guanosine(34) in tRNA = 7-aminomethyl-7-carbaguanosine(34) in tRNA + guanine [RHEA:24104]
